Pathway: Spliceosome - Chenopodium quinoa (quinoa)
KEGG pathway cqi03040
Organism: Chenopodium quinoa (quinoa) (Eukaryotes > Plants > Eudicots > Goosefoot family)
Genes are placed on KEGG's reference pathway by orthology. The organism may not use every step.
Only part of this genome's gene assignments is listed here.
Class: Genetic Information Processing > Transcription

[Genes]
  110682884: probable mediator of RNA polymerase II transcription subunit 37c [K03283]
  110682885: heat shock cognate 70 kDa protein 2 [K03283]
  110682886: heat shock cognate 70 kDa protein 2-like [K03283]
  110683318: heat shock 70 kDa protein-like [K03283]
  110683939: heat shock cognate 70 kDa protein-like [K03283]
  110683941: heat shock cognate 70 kDa protein 2-like [K03283]
  110684083: probable mediator of RNA polymerase II transcription subunit 37c [K03283]
  110685952: heat shock 70 kDa protein 18-like [K03283]
  110685956: heat shock cognate 70 kDa protein-like [K03283]
  110685957: heat shock 70 kDa protein II-like isoform X1 [K03283]
  110686293: heat shock 70 kDa protein II-like [K03283]
  110686849: stromal 70 kDa heat shock-related protein, chloroplastic-like [K03283]
  110687040: heat shock 70 kDa protein 18-like [K03283]
  110688446: probable mediator of RNA polymerase II transcription subunit 37c [K03283]
  110690814: heat shock 70 kDa protein-like [K03283]
  110690815: heat shock 70 kDa protein-like [K03283]
  110693279: heat shock 70 kDa protein 18-like [K03283]
  110704085: heat shock 70 kDa protein 18-like [K03283]
  110704138: heat shock cognate 70 kDa protein-like [K03283]
  110704144: heat shock cognate 70 kDa protein-like [K03283]
  110704145: heat shock cognate 70 kDa protein-like [K03283]
  110704146: heat shock cognate 70 kDa protein-like [K03283]
  110704147: heat shock cognate 70 kDa protein-like [K03283]
  110706157: heat shock 70 kDa protein 18-like [K03283]
  110706158: heat shock 70 kDa protein 18-like [K03283]
  110709161: stromal 70 kDa heat shock-related protein, chloroplastic [K03283]
  110714473: heat shock 70 kDa protein-like [K03283]
  110714577: stromal 70 kDa heat shock-related protein, chloroplastic-like [K03283]
  110715243: heat shock cognate 70 kDa protein-like [K03283]
  110715924: heat shock 70 kDa protein-like [K03283]
  110719929: heat shock 70 kDa protein 18-like [K03283]
  110721867: heat shock 70 kDa protein-like [K03283]
  110724931: heat shock cognate 70 kDa protein-like [K03283]
  110725218: stromal 70 kDa heat shock-related protein, chloroplastic-like [K03283]
  110725410: heat shock cognate 70 kDa protein-like [K03283]
  110725412: heat shock 70 kDa protein 18-like [K03283]
  110725692: heat shock cognate 70 kDa protein-like [K03283]
  110725698: heat shock 70 kDa protein II-like [K03283]
  110725700: heat shock cognate 70 kDa protein 2-like [K03283]
  110725705: heat shock cognate 70 kDa protein-like [K03283]
  110725712: heat shock 70 kDa protein 18-like [K03283]
  110725713: heat shock cognate 70 kDa protein-like [K03283]
  110725714: heat shock cognate 70 kDa protein-like [K03283]
  110725718: heat shock cognate 70 kDa protein-like [K03283]
  110725721: heat shock 70 kDa protein 18-like isoform X1 [K03283]
  110731676: heat shock 70 kDa protein-like [K03283]
  110735170: heat shock cognate 70 kDa protein 2-like [K03283]
  110735182: heat shock cognate 70 kDa protein 2 [K03283]
  110735191: probable mediator of RNA polymerase II transcription subunit 37c [K03283]
  110735579: heat shock cognate 70 kDa protein-like [K03283]
  110735642: heat shock cognate 70 kDa protein-like [K03283]
  110738272: heat shock 70 kDa protein 18-like [K03283]
  110683035: SNW/SKI-interacting protein-like [K06063]
  110686061: SNW/SKI-interacting protein-like [K06063]
  110707716: SNW/SKI-interacting protein-like [K06063]
  110718368: peptidyl-prolyl cis-trans isomerase CYP22-like [K09567; EC 5.2.1.8]
  110727152: peptidyl-prolyl cis-trans isomerase CYP22-like [K09567; EC 5.2.1.8]
  110692886: pre-mRNA-processing factor 19-like [K10599; EC 2.3.2.27]
  110697250: pre-mRNA-processing factor 19-like [K10599; EC 2.3.2.27]
  110715682: small nuclear ribonucleoprotein-associated protein B-like [K11086]
  110736010: small nuclear ribonucleoprotein-associated protein B-like [K11086]
  110694965: small nuclear ribonucleoprotein SmD1a [K11087]
  110724990: small nuclear ribonucleoprotein SmD1a [K11087]
  110714466: small nuclear ribonucleoprotein SmD3b-like [K11088]
  110725107: small nuclear ribonucleoprotein SmD3b-like [K11088]
  110734193: small nuclear ribonucleoprotein SmD3b-like [K11088]
  110738340: small nuclear ribonucleoprotein SmD3b-like [K11088]
  110689829: U1 small nuclear ribonucleoprotein A-like isoform X1 [K11091]
  110727914: U1 small nuclear ribonucleoprotein A-like isoform X1 [K11091]
  110720818: U2 small nuclear ribonucleoprotein A'-like [K11092]
  110726930: U2 small nuclear ribonucleoprotein A'-like [K11092]
  110686177: U1 small nuclear ribonucleoprotein 70 kDa-like [K11093]
  110722555: U1 small nuclear ribonucleoprotein 70 kDa-like [K11093]
  110684201: U2 small nuclear ribonucleoprotein B''-like [K11094]
  110684667: U2 small nuclear ribonucleoprotein B''-like [K11094]
  110724265: U1 small nuclear ribonucleoprotein C-like [K11095]
  110724267: U1 small nuclear ribonucleoprotein C-like [K11095]
  110739772: U1 small nuclear ribonucleoprotein C-like [K11095]
  110689835: small nuclear ribonucleoprotein Sm D2-like [K11096]
  110711613: small nuclear ribonucleoprotein Sm D2-like [K11096]
  110727909: small nuclear ribonucleoprotein Sm D2-like [K11096]
  110739255: small nuclear ribonucleoprotein Sm D2-like [K11096]
  110682061: small nuclear ribonucleoprotein E-like [K11097]
  110695222: small nuclear ribonucleoprotein E-like [K11097]
  110695545: small nuclear ribonucleoprotein E-like [K11097]
  110724408: small nuclear ribonucleoprotein E-like [K11097]
  110726014: LOW QUALITY PROTEIN: small nuclear ribonucleoprotein E-like [K11097]
  110698702: probable small nuclear ribonucleoprotein F [K11098]
  110707851: probable small nuclear ribonucleoprotein F [K11098]
  110723323: probable small nuclear ribonucleoprotein F [K11098]
  110724723: probable small nuclear ribonucleoprotein F [K11098]
  110729099: probable small nuclear ribonucleoprotein F [K11098]
  110729629: probable small nuclear ribonucleoprotein G [K11099]
  110730993: probable small nuclear ribonucleoprotein G [K11099]
  110703969: LOW QUALITY PROTEIN: SART-1 family protein DOT2-like [K11984]
  110735168: SART-1 family protein DOT2-like [K11984]
  110733045: sm-like protein LSM2 [K12621]
  110734298: sm-like protein LSM2 [K12621]
  110725869: sm-like protein LSM3A [K12622]
  110735719: sm-like protein LSM3A [K12622]
  110727891: sm-like protein LSM4 [K12623]
  110739224: sm-like protein LSM4 [K12623]
  110712933: sm-like protein LSM5 [K12624]
  110716863: sm-like protein LSM5 isoform X1 [K12624]
  110717862: sm-like protein LSM36B [K12625]
  110738693: sm-like protein LSM36B [K12625]
  110730156: sm-like protein LSM7 [K12626]
  110732568: sm-like protein LSM7 [K12626]
  110709741: sm-like protein LSM8 [K12627]
  110712526: LOW QUALITY PROTEIN: sm-like protein LSM8 [K12627]
  110721615: sm-like protein LSM8 [K12627]
  110691576: U4/U6 small nuclear ribonucleoprotein PRP4-like protein [K12662]
  110707361: U4/U6 small nuclear ribonucleoprotein PRP4-like protein [K12662]
  110729851: peptidyl-prolyl cis-trans isomerase CYP18-2-like [K12733; EC 5.2.1.8]
  110730961: peptidyl-prolyl cis-trans isomerase CYP18-2 [K12733; EC 5.2.1.8]
  110686860: RNA-binding protein squid-like [K12741]
  110686918: UBP1-associated protein 2C-like [K12741]
  110691382: UBP1-associated protein 2A-like [K12741]
  110691792: heterogeneous nuclear ribonucleoprotein 1-like [K12741]
  110692793: UBP1-associated protein 2C-like [K12741]
  110695662: LOW QUALITY PROTEIN: heterogeneous nuclear ribonucleoprotein 1 [K12741]
  110700704: glycine-rich RNA-binding protein 3, mitochondrial-like [K12741]
  110707044: heterogeneous nuclear ribonucleoprotein 1-like [K12741]
  110710976: heterogeneous nuclear ribonucleoprotein 1-like [K12741]
  110711670: UBP1-associated protein 2A-like [K12741]
  110714766: UBP1-associated protein 2B-like [K12741]
  110726338: glycine-rich RNA-binding protein 2, mitochondrial-like [K12741]
  110730669: glycine-rich RNA-binding protein 3, mitochondrial-like [K12741]
  110730847: heterogeneous nuclear ribonucleoprotein 1-like [K12741]
  110732698: UBP1-associated protein 2C-like [K12741]
  110734535: UBP1-associated protein 2A-like [K12741]
  110735104: glycine-rich RNA-binding protein 2, mitochondrial-like [K12741]
  110737747: UBP1-associated protein 2C-like [K12741]
  110700274: DEAD-box ATP-dependent RNA helicase 42-like [K12811; EC 5.6.2.7]
  110727530: DEAD-box ATP-dependent RNA helicase 42-like [K12811; EC 5.6.2.7]
  110704954: DEAD-box ATP-dependent RNA helicase 56 [K12812; EC 5.6.2.7]
  110733600: DEAD-box ATP-dependent RNA helicase 56 isoform X1 [K12812; EC 5.6.2.7]
  110708133: pre-mRNA-splicing factor ATP-dependent RNA helicase DEAH1-like [K12813; EC 5.6.2.6]
  110718258: pre-mRNA-splicing factor ATP-dependent RNA helicase DEAH1-like isoform X1 [K12813; EC 5.6.2.6]
  110722038: pre-mRNA-splicing factor ATP-dependent RNA helicase DEAH1-like isoform X1 [K12813; EC 5.6.2.6]
  110729157: pre-mRNA-splicing factor ATP-dependent RNA helicase DEAH1-like [K12813; EC 5.6.2.6]
  110710723: pre-mRNA-splicing factor ATP-dependent RNA helicase DEAH7-like isoform X1 [K12815; EC 5.6.2.6]
  110712583: pre-mRNA-splicing factor ATP-dependent RNA helicase DEAH7-like isoform X1 [K12815; EC 5.6.2.6]
  110694154: pre-mRNA-processing factor 17-like isoform X1 [K12816]
  110708606: pre-mRNA-processing factor 17-like isoform X1 [K12816]
  110738068: pre-mRNA-splicing factor 18-like [K12817]
  110740089: pre-mRNA-splicing factor 18-like [K12817]
  110683060: probable pre-mRNA-splicing factor ATP-dependent RNA helicase DEAH5 [K12818; EC 5.6.2.6]
  110686106: pre-mRNA-splicing factor ATP-dependent RNA helicase DEAH10-like [K12818; EC 5.6.2.6]
  110692689: LOW QUALITY PROTEIN: ATP-dependent RNA helicase DEAH12, chloroplastic-like [K12818; EC 5.6.2.6]
  110710613: probable pre-mRNA-splicing factor ATP-dependent RNA helicase DEAH4 [K12818; EC 5.6.2.6]
  110712925: probable pre-mRNA-splicing factor ATP-dependent RNA helicase DEAH5 [K12818; EC 5.6.2.6]
  110721772: pre-mRNA-splicing factor ATP-dependent RNA helicase DEAH10-like [K12818; EC 5.6.2.6]
  110723608: ATP-dependent RNA helicase DEAH12, chloroplastic-like [K12818; EC 5.6.2.6]
  110732013: probable pre-mRNA-splicing factor ATP-dependent RNA helicase DEAH5 [K12818; EC 5.6.2.6]
  110733121: pre-mRNA-splicing factor SLU7-like [K12819]
  110734360: pre-mRNA-splicing factor SLU7-like [K12819]
  110733000: probable pre-mRNA-splicing factor ATP-dependent RNA helicase DEAH2 isoform X1 [K12820; EC 5.6.2.6]
  110734249: probable pre-mRNA-splicing factor ATP-dependent RNA helicase DEAH2 isoform X1 [K12820; EC 5.6.2.6]
  110682799: pre-mRNA-processing protein 40A-like isoform X1 [K12821]
  110696495: pre-mRNA-processing protein 40A-like isoform X1 [K12821]
  110739992: pre-mRNA-processing protein 40A-like [K12821]
  110694149: RNA-binding protein 25-like isoform X1 [K12822]
  110708549: RNA-binding protein 25-like isoform X1 [K12822]
  110684303: DEAD-box ATP-dependent RNA helicase 20-like [K12823; EC 5.6.2.7]
  110699848: ATP-dependent RNA helicase-like protein DB10 [K12823; EC 5.6.2.7]
  110700335: DEAD-box ATP-dependent RNA helicase 20-like [K12823; EC 5.6.2.7]
  110704219: ATP-dependent RNA helicase-like protein DB10 [K12823; EC 5.6.2.7]
  110717709: DEAD-box ATP-dependent RNA helicase 40-like [K12823; EC 5.6.2.7]
  110719838: DEAD-box ATP-dependent RNA helicase 20-like [K12823; EC 5.6.2.7]
  110722072: DEAD-box ATP-dependent RNA helicase 40-like [K12823; EC 5.6.2.7]
  110727584: DEAD-box ATP-dependent RNA helicase 20-like [K12823; EC 5.6.2.7]
  110691977: pre-mRNA-processing protein 40C-like isoform X1 [K12824]
  110702042: pre-mRNA-processing protein 40C-like [K12824]
  110687499: probable splicing factor 3A subunit 1 [K12825]
  110699199: probable splicing factor 3A subunit 1 [K12825]
  110733371: probable splicing factor 3A subunit 1 [K12825]
  110706153: splicing factor 3A subunit 2-like [K12826]
  110738466: splicing factor 3A subunit 2-like [K12826]
  110686688: splicing factor SF3a60 homolog [K12827]
  110696101: splicing factor SF3a60 homolog [K12827]
  110703832: splicing factor SF3a60 homolog [K12827]
  110728796: splicing factor SF3a60 homolog [K12827]
  110730043: splicing factor SF3a60 homolog [K12827]
  110732836: splicing factor SF3a60 homolog [K12827]
  110737654: splicing factor SF3a60 homolog isoform X1 [K12827]
  110686051: splicing factor 3B subunit 1-like [K12828]
  110714472: splicing factor 3B subunit 1-like [K12828]
  110721221: splicing factor 3B subunit 1-like [K12828]
  110721402: splicing factor 3B subunit 1-like [K12828]
  110693581: splicing factor 3B subunit 2-like [K12829]
  110706868: splicing factor 3B subunit 2-like [K12829]
  110689173: splicing factor 3B subunit 3-like [K12830]
  110696665: spliceosome-associated protein 130 A [K12830]
  110704804: pre-mRNA-splicing factor prp12-like isoform X1 [K12830]
  110706025: spliceosome-associated protein 130 A-like [K12830]
  110738809: spliceosome-associated protein 130 A-like [K12830]
  110686193: splicing factor 3B subunit 4-like [K12831]
  110722733: LOW QUALITY PROTEIN: splicing factor 3B subunit 4-like [K12831]
  110725674: spliceosome-associated protein 49-like [K12831]
  110739139: spliceosome-associated protein 49-like [K12831]
  110689416: uncharacterized protein At4g14342 [K12832]
  110698080: uncharacterized protein At4g14342-like [K12832]
  110713689: uncharacterized protein At4g14342-like [K12832]
  110720512: splicing factor 3B subunit 6-like protein [K12833]
  110721529: splicing factor 3B subunit 6-like protein [K12833]
  110683483: PHD finger-like domain-containing protein 5B [K12834]
  110688243: PHD finger-like domain-containing protein 5B [K12834]
  110733027: DEAD-box ATP-dependent RNA helicase 24-like [K12835; EC 5.6.2.7]
  110734283: DEAD-box ATP-dependent RNA helicase 24-like [K12835; EC 5.6.2.7]
  110695704: splicing factor U2af small subunit B-like [K12836]
  110699616: splicing factor U2af small subunit B-like [K12836]
  110709400: splicing factor U2af small subunit B-like [K12836]
  110729394: splicing factor U2af small subunit B-like [K12836]
  110730079: splicing factor U2af small subunit B-like [K12836]
  110738107: splicing factor U2af small subunit B-like isoform X1 [K12836]
  110686195: splicing factor U2af large subunit B-like isoform X1 [K12837]
  110689392: uncharacterized protein LOC110689392 [K12837]
  110693597: splicing factor U2af large subunit A-like [K12837]
  110706886: splicing factor U2af large subunit A-like isoform X1 [K12837]
  110717426: uncharacterized protein LOC110717426 isoform X1 [K12837]
  110718514: splicing factor U2af large subunit A-like isoform X1 [K12837]
  110722744: splicing factor U2af large subunit B-like isoform X1 [K12837]
  110739125: splicing factor U2af large subunit A-like isoform X1 [K12837]
  110687847: survival of motor neuron-related-splicing factor 30-like [K12839]
  110726858: survival of motor neuron-related-splicing factor 30-like [K12839]
  110711294: DNA-damage-repair/toleration protein DRT111, chloroplastic-like [K12840]
  110716833: DNA-damage-repair/toleration protein DRT111, chloroplastic-like [K12840]
  110697568: protein RRC1-like isoform X1 [K12842]
  110715240: protein RRC1-like [K12842]
  110684710: protein RDM16-like isoform X1 [K12843]
  110689800: protein RDM16-like isoform X1 [K12843]
  110694132: U4/U6 small nuclear ribonucleoprotein Prp31 homolog [K12844]
  110708473: U4/U6 small nuclear ribonucleoprotein Prp31 homolog [K12844]
  110707934: NHP2-like protein 1 [K12845]
  110725655: NHP2-like protein 1 [K12845]
  110690842: U4/U6.U5 small nuclear ribonucleoprotein 27 kDa protein-like [K12846]
  110692257: U4/U6.U5 small nuclear ribonucleoprotein 27 kDa protein-like [K12846]
  110681773: U4/U6.U5 tri-snRNP-associated protein 2-like [K12847]
  110687440: U4/U6.U5 tri-snRNP-associated protein 2-like isoform X1 [K12847]
  110694266: U4/U6.U5 tri-snRNP-associated protein 2-like isoform X1 [K12847]
  110695233: U4/U6.U5 tri-snRNP-associated protein 2-like isoform X1 [K12847]
  110731254: U4/U6.U5 tri-snRNP-associated protein 2-like [K12847]
  110708753: zinc finger matrin-type protein 2-like [K12848]
  110736773: zinc finger matrin-type protein 2-like [K12848]
  110708721: pre-mRNA-splicing factor 38-like [K12849]
  110736810: pre-mRNA-splicing factor 38-like [K12849]
  110688670: pre-mRNA splicing factor SR-like 1 isoform X1 [K12850]
  110702657: pre-mRNA splicing factor SR-like 1 [K12850]
  110695231: 110 kDa U5 small nuclear ribonucleoprotein component CLO-like isoform X1 [K12852]
  110702186: 110 kDa U5 small nuclear ribonucleoprotein component CLO-like [K12852]
  110724814: 110 kDa U5 small nuclear ribonucleoprotein component CLO [K12852]
  110712236: LOW QUALITY PROTEIN: DExH-box ATP-dependent RNA helicase DExH12-like [K12854; EC 5.6.2.6]
  110723112: LOW QUALITY PROTEIN: DExH-box ATP-dependent RNA helicase DExH12-like [K12854; EC 5.6.2.6]
  110684336: protein STABILIZED1-like isoform X1 [K12855]
  110714647: protein STABILIZED1-like [K12855]
  110698644: LOW QUALITY PROTEIN: pre-mRNA-processing-splicing factor 8A-like [K12856]
  110703231: pre-mRNA-processing-splicing factor 8A-like [K12856]
  110723772: U5 small nuclear ribonucleoprotein 40 kDa protein-like [K12857]
  110705947: DEAD-box ATP-dependent RNA helicase 21-like [K12858; EC 5.6.2.7]
  110733666: DEAD-box ATP-dependent RNA helicase 21-like [K12858; EC 5.6.2.7]
  110682152: thioredoxin-like protein YLS8 isoform X1 [K12859]
  110702093: thioredoxin-like protein YLS8 [K12859]
  110703462: thioredoxin-like protein YLS8 isoform X1 [K12859]
  110716340: thioredoxin-like protein YLS8 [K12859]
  110701253: cell division cycle 5-like protein [K12860]
  110736581: cell division cycle 5-like protein [K12860]
  110694284: pre-mRNA-splicing factor SPF27 homolog isoform X1 [K12861]
  110702978: pre-mRNA-splicing factor SPF27 homolog [K12861]
  110697843: protein pleiotropic regulatory locus 1-like [K12862]
  110727834: protein pleiotropic regulatory locus 1-like [K12862]
  110707038: protein CWC15 homolog [K12863]
  110710992: spliceosome-associated protein CWC15 homolog isoform X1 [K12863]
  110719934: spliceosome-associated protein CWC15 homolog [K12863]
  110708247: LOW QUALITY PROTEIN: beta-catenin-like protein 1 [K12864]
  110711212: beta-catenin-like protein 1 [K12864]
  110711536: uncharacterized protein LOC110711536 isoform X1 [K12865]
  110714712: uncharacterized protein LOC110714712 isoform X1 [K12865]
  110689022: pre-mRNA-splicing factor SYF1-like [K12867]
  110735063: pre-mRNA-splicing factor SYF1-like [K12867]
  110718521: pre-mRNA-splicing factor syf2-like [K12868]
  110739159: pre-mRNA-splicing factor syf2-like [K12868]
  110708027: crooked neck-like protein 1 [K12869]
  110722659: LOW QUALITY PROTEIN: crooked neck-like protein 1 [K12869]
  110725553: crooked neck-like protein 1 [K12869]
  110693696: pre-mRNA-splicing factor ISY1 homolog [K12870]
  110715853: coiled-coil domain-containing protein 12-like [K12871]
  110721844: coiled-coil domain-containing protein 12-like [K12871]
  110722386: zinc finger CCCH domain-containing protein 40-like [K12872]
  110731988: zinc finger CCCH domain-containing protein 40-like [K12872]
  110682778: protein BUD31 homolog 2 [K12873]
  110737993: protein BUD31 homolog 2 [K12873]
  110716425: intron-binding protein aquarius-like [K12874]
  110738347: intron-binding protein aquarius-like [K12874]
  110682172: actin cytoskeleton-regulatory complex protein PAN1-like [K12875]
  110718182: actin cytoskeleton-regulatory complex protein PAN1-like [K12875]
  110717164: RNA-binding protein Y14-like [K12876]
  110736255: RNA-binding protein Y14-like [K12876]
  110694409: protein mago nashi homolog 2 [K12877]
  110699940: protein mago nashi homolog 2 [K12877]
  110694954: THO complex subunit 1-like [K12878]
  110713355: THO complex subunit 1-like isoform X1 [K12878]
  110694261: THO complex subunit 2-like [K12879]
  110712737: THO complex subunit 2-like isoform X1 [K12879]
  110716744: THO complex subunit 3 [K12880]
  110717045: THO complex subunit 3-like [K12880]
  110684100: THO complex subunit 4B-like isoform X1 [K12881]
  110688464: THO complex subunit 4B-like isoform X1 [K12881]
  110691260: THO complex subunit 4D-like [K12881]
  110719962: THO complex subunit 4D-like [K12881]
  110690996: nuclear cap-binding protein subunit 1-like [K12882]
  110707754: nuclear cap-binding protein subunit 1-like [K12882]
  110705173: nuclear cap-binding protein subunit 2-like [K12883]
  110718878: nuclear cap-binding protein subunit 2-like [K12883]
  110708693: serine/arginine-rich splicing factor SR30-like isoform X1 [K12890]
  110714241: serine/arginine-rich splicing factor SR34A-like [K12890]
  110727872: serine/arginine-rich-splicing factor SR34-like isoform X1 [K12890]
  110727877: serine/arginine-rich splicing factor SR34A-like [K12890]
  110731650: serine/arginine-rich splicing factor SR34A-like [K12890]
  110736843: serine/arginine-rich splicing factor SR30-like isoform X1 [K12890]
  110738897: serine/arginine-rich splicing factor SR34A-like [K12890]
  110739242: serine/arginine-rich-splicing factor SR34-like isoform X1 [K12890]
  110706572: serine/arginine-rich splicing factor SC35-like [K12891]
  110709621: serine/arginine-rich splicing factor SC35-like isoform X1 [K12891]
  110718619: serine/arginine-rich splicing factor SC35-like [K12891]
  110740094: serine/arginine-rich splicing factor SC35-like [K12891]
  110713930: serine/arginine-rich splicing factor RS41-like isoform X1 [K12893]
  110714000: serine/arginine-rich splicing factor RS31-like [K12893]
  110729713: serine/arginine-rich splicing factor RS41-like isoform X1 [K12893]
  110731714: serine/arginine-rich splicing factor RS31-like [K12893]
  110689805: serine/arginine-rich splicing factor RS2Z32-like isoform X1 [K12896]
  110708419: serine/arginine-rich splicing factor RSZ22-like [K12896]
  110720834: serine/arginine-rich splicing factor RSZ22A-like [K12896]
  110726907: LOW QUALITY PROTEIN: serine/arginine-rich splicing factor RSZ22A-like [K12896]
  110732195: serine/arginine-rich splicing factor RS2Z33-like isoform X1 [K12896]
  110732885: serine/arginine-rich splicing factor RS2Z33-like isoform X1 [K12896]
  110692736: serine/arginine-rich splicing factor SR45a-like [K12897]
  110703629: serine/arginine-rich splicing factor SR45a [K12897]
  110719549: serine/arginine-rich splicing factor SR45a-like [K12897]
  110689177: serine/arginine-rich SC35-like splicing factor SCL33 [K12900]
  110695897: serine/arginine-rich SC35-like splicing factor SCL33 isoform X1 [K12900]
  110704808: serine/arginine-rich SC35-like splicing factor SCL33 [K12900]
  110715301: LOW QUALITY PROTEIN: serine/arginine-rich SC35-like splicing factor SCL30 [K12900]
  110733291: serine/arginine-rich SC35-like splicing factor SCL30 [K12900]
  110736097: serine/arginine-rich SC35-like splicing factor SCL33 isoform X1 [K12900]
  110716748: eukaryotic initiation factor 4A-3 [K13025; EC 5.6.2.7]
  110716979: eukaryotic initiation factor 4A-3 [K13025; EC 5.6.2.7]
  110682142: branchpoint-bridging protein-like [K13095]
  110695921: branchpoint-bridging protein-like isoform X1 [K13095]
  110703469: branchpoint-bridging protein-like [K13095]
  110736112: extensin-like isoform X1 [K13095]
  110684173: transcription initiation factor TFIID subunit 15b-like [K13098]
  110688526: transcription initiation factor TFIID subunit 15b-like [K13098]
  110700695: protein MOS2-like [K13101]
  110706682: protein MOS2-like [K13101]
  110709733: protein MOS2-like [K13101]
  110730241: BUD13 homolog isoform X1 [K13106]
  110732473: BUD13 homolog [K13106]
  110683444: zinc finger CCCH domain-containing protein 42-like [K13107]
  110688277: zinc finger CCCH domain-containing protein 42-like isoform X1 [K13107]
  110700620: FHA domain-containing protein DDL-like [K13108]
  110726423: FHA domain-containing protein DDL-like [K13108]
  110685482: THO complex subunit 5A-like [K13174]
  110724432: THO complex subunit 5A-like [K13174]
  110683044: THO complex subunit 6-like [K13175]
  110712930: THO complex subunit 6-like [K13175]
  110708719: THO complex subunit 7A-like [K13176]
  110736812: THO complex subunit 7A-like [K13176]
  110690715: splicing factor YJU2 [K28527]
